oxidized GTP and dGTP detoxification

Organism: Zea mays CML103
Source: MaizeGDB_E2P2_CML103 E2P2 pathway table (computationally predicted pathway/genome database)

Reaction steps:
1. GTP + 2 hydroxyl radical => 8-oxo-GTP + H2O (RXN-11409; spontaneous)
2. 8-oxo-GTP + H2O => H+ + 8-oxo-GMP + diphosphate (EC 3.6.1.55; RXN-11397)
   no enzyme is linked to this step in the database
3. dGTP + 2 hydroxyl radical => 8-oxo-dGTP + H2O (RXN-11410; spontaneous)
4. 8-oxo-dGTP + H2O => H+ + 8-oxo-dGMP + diphosphate (EC 3.6.1.55; RXN-11396)
   enzyme: 8-oxo-dGTP diphosphatase, encoded by Zm00021ab442070

Genes (1): Zm00021ab442070

Identifier: PWY-6502
Synonyms: oxidized GTP and dGTP detoxification I; oxidized guanosine triphosphate and deoxyguanosine triphosphate detoxification I; 8-oxo-7,8-dihydro-guanosine-triphosphate and 8-oxo-7,8-dihydro-deoxyguanosine-triphosphate I
Pathway class: Metabolic Clusters; 8-oxo-GTP and 8-oxo-dGTP Detoxification
Evidence in the reference record: experimental

Summary (from the reference record of this pathway):
General background Maintenance of genomic and transcriptomic integrity is a vital goal of all organisms. Cells are often subjected to reactive oxygen species (ROS), such as hydroxyl radical, that can arise from due to oxidative stress, ionizing radiation, and certain aspects of normal cellular metabolism. These ROS can modify nucletide bases and cause problems during DNA replication and RNA transcription. This damage can occur on free nucleotides or in the context of DNA or RNA macromolecules. Organisms have evolved several strategies for trying to combat the damage that can be caused by oxidative stress, including this pathway that is involved in eliminating a source of potentially mutagenic nucleotides before they can be used for DNA replication or mRNA transcription. Oxidation of the free GTP and dGTP can occur spontaneously in cells when a hydroxyl radical attacks the C8 position of the purine base guanine [PMID 16863995]. If the 8-oxo-7,8-dihydro-2'-dGTP is incorporated into DNA, it can mispair with a C or an A and lead to G:C ->T:A or A:T -> C:G transversions respectively, although the A:T to C:G transversion seems to be more common in vivo ([PMID 1309939]). Similarly, an 8-oxo-7,8-dihydro-2'-GTP can be incorrectly incorporated opposite an adenosine residue during RNA transcription [PMID 17804481]. To prevent these errors, a Nudix hydrolase acts to remove a pyrophophate group from the oxidized nucelotides, thus, rendering them incompetent for incorporation into DNA or RNA. It is important to note that there is evidence from humans that 8-oxo-7,8-dihydro-2'-dGMP cannot be re-phosphorylated by the guanylate kinase enzyme [PMID 7819228]. Oxidized (d)GTP appears to be a potentially major source of genetic lesions. Both mutant E.coli and eukaryotes show marked increases in DNA and RNA errors when this pathway is blocked. And the errors caused by the failure of this pathway may be linked to cancer and other DNA-damage related diseases [PMID 1309939, 17804481]. About this pathway The ROS-induced steps shown in this pathway occur spontaneously. The subsequent de-toxification of the damaged free nucleotides is carried out by the members of the Nudix family of hydrolases. MutT from E.coli was the first characterized protein shown to have this protective pyrophosphatase activity [PMID 9311918]. Homologs of this protein have been functionally characterized in species as distantly related as humans [PMID 1332067], the yeast S. cerevisiae [PMID 15475388], and Arabidopsis plants [PMID 15878881, 17804481] suggesting that this is a widely conserved pathway for preventing genomic and transcriptomic errors in the presence of ROS. In humans, 8-oxo-dGMP is further degraded to 8-oxo-deoxyguanosine which can exit through the cell membrane, and end up in the urine where it is used as a diagnostic measurement of oxidative stress [PMID 7819228]. It is unclear what downstream steps are used to remove or recycle 8-oxo-GMP or 8-oxo-dGMP in other organisms.
